7-cyano-7-deazaguanine biosynthesis in Hydrogenophaga borbori

Class: Purine metabolism. Proteins placed by automatic annotation (unreviewed entries).

Member: 6-carboxytetrahydropterin synthase (EC 4.1.2.50). Genes: DY262_10300 (A0A372EKD8), DY262_02360 (A0A372EPZ3)
  7,8-dihydroneopterin 3'-triphosphate + H2O = 6-carboxy-5,6,7,8-tetrahydropterin + triphosphate + acetaldehyde + 2 H(+) [RHEA:27966]
Member: 7-carboxy-7-deazaguanine synthase (EC 4.3.99.3). Genes: queE (DY262_10295, A0A372EKL1)
  6-carboxy-5,6,7,8-tetrahydropterin + H(+) = 7-carboxy-7-carbaguanine + NH4(+) [RHEA:27974]
Member: 7-cyano-7-deazaguanine synthase (EC 6.3.4.20). Genes: queC (DY262_08175, A0A372ELX3)
  7-carboxy-7-carbaguanine + NH4(+) + 2 ATP = 7-cyano-7-carbaguanine + 2 AMP + 2 diphosphate + 2 H(+) [RHEA:27982]
